# Protein biosynthesis > ribosome biogenesis > large ribosomal subunit (LSU) > LSU processome > pre-60S ribosomal subunit nuclear assembly > PES-BOP1-WDR12 (PeBoW) complex

Organism: Marchantia polymorpha
Source: MapMan bin assignment (MapMan store resource 538)

Protein biosynthesis > ribosome biogenesis > large ribosomal subunit (LSU) > LSU processome > pre-60S ribosomal subunit nuclear assembly > PES-BOP1-WDR12 (PeBoW) complex > component PES (1):
- mapoly0138s0023

Protein biosynthesis > ribosome biogenesis > large ribosomal subunit (LSU) > LSU processome > pre-60S ribosomal subunit nuclear assembly > PES-BOP1-WDR12 (PeBoW) complex > component BOP1 (1):
mapoly0025s0073

Protein biosynthesis > ribosome biogenesis > large ribosomal subunit (LSU) > LSU processome > pre-60S ribosomal subunit nuclear assembly > PES-BOP1-WDR12 (PeBoW) complex > component WDR12 (1):
mapoly0212s0005

Identifier: 17.1.2.2.1.10
Parent bin: Protein biosynthesis > ribosome biogenesis > large ribosomal subunit (LSU) > LSU processome > pre-60S ribosomal subunit nuclear assembly
Child terms with annotated genes: Protein biosynthesis > ribosome biogenesis > large ribosomal subunit (LSU) > LSU processome > pre-60S ribosomal subunit nuclear assembly > PES-BOP1-WDR12 (PeBoW) complex > component PES (1); Protein biosynthesis > ribosome biogenesis > large ribosomal subunit (LSU) > LSU processome > pre-60S ribosomal subunit nuclear assembly > PES-BOP1-WDR12 (PeBoW) complex > component BOP1 (1); Protein biosynthesis > ribosome biogenesis > large ribosomal subunit (LSU) > LSU processome > pre-60S ribosomal subunit nuclear assembly > PES-BOP1-WDR12 (PeBoW) complex > component WDR12 (1)
